EMBL GEMs Allofrancisella guangzhouensis 08HL01032: Butanoate metabolism
Organism: Allofrancisella guangzhouensis 08HL01032
3 reactions and 2 genes.
The model file names no subsystems; reactions are grouped by the subsystem or pathway that their identifiers have in BiGG, VMH, KEGG or MetaCyc, so a group may be only a fragment of its pathway.

1. Acetoin dehydrogenase (ACTD), EC 1.1.1.303
   NAD+ + R Acetoin -> H+ + NADH + Diacetyl  (cytosol)
   Genes: WP_039125038.1

2. Acetoin dehydrogenase (ACTDa)
   NADP+ + R Acetoin -> H+ + NADPH + Diacetyl  (cytosol)
   Genes: WP_039125038.1

3. HCO3 equilibration reaction (HCO3E), EC 4.2.1.1
   CO2 + H2O <-> H+ + Bicarbonate  (cytosol)
   Genes: WP_035719492.1 (can also be spontaneous)

Genes: WP_039125038.1, WP_035719492.1